# Vitamin B6 metabolism - Vreelandella alkaliphila
KEGG pathway halk00750
Organism: Vreelandella alkaliphila (Prokaryotes > Bacteria > other Gammaproteobacteria > Vreelandella)
The steps and any description are KEGG's general ones. This genome's genes are matched to them by orthology.
Class: Metabolism > Metabolism of cofactors and vitamins

Pyridoxal phosphate biosynthesis, erythrose-4P => pyridoxal-P (module M00124, complete in this genome)
1. D-Erythrose 4-phosphate <=> 4-Phospho-D-erythronate. D-Erythrose 4-phosphate + NAD+ + H2O <=> 4-Phospho-D-erythronate + NADH + H+ (R01825, EC 1.2.1.72). Catalysed by D-erythrose 4-phosphate dehydrogenase: gapA (CUU95_05625).
2. 4-Phospho-D-erythronate <=> 2-Oxo-3-hydroxy-4-phosphobutanoate. 4-Phospho-D-erythronate + NAD+ <=> 2-Oxo-3-hydroxy-4-phosphobutanoate + NADH + H+ (R04210, EC 1.1.1.290). Catalysed by erythronate-4-phosphate dehydrogenase: CUU95_00645.
3. 2-Oxo-3-hydroxy-4-phosphobutanoate <=> O-Phospho-4-hydroxy-L-threonine. O-Phospho-4-hydroxy-L-threonine + 2-Oxoglutarate <=> 2-Oxo-3-hydroxy-4-phosphobutanoate + L-Glutamate (R05085, EC 2.6.1.52). Catalysed by phosphoserine aminotransferase: CUU95_14865.
4. O-Phospho-4-hydroxy-L-threonine => 2-Amino-3-oxo-4-phosphonooxybutyrate. O-Phospho-4-hydroxy-L-threonine + NAD+ <=> 2-Amino-3-oxo-4-phosphonooxybutyrate + NADH + H+ (R05681, EC 1.1.1.262). Catalysed by 4-hydroxythreonine-4-phosphate dehydrogenase: pdxA (CUU95_10570).
5. 2-Amino-3-oxo-4-phosphonooxybutyrate => 3-Amino-2-oxopropyl phosphate. 2-Amino-3-oxo-4-phosphonooxybutyrate <=> 3-Amino-2-oxopropyl phosphate + CO2 (R07406, EC 1.1.1.262). Catalysed by 4-hydroxythreonine-4-phosphate dehydrogenase: pdxA.
6. 3-Amino-2-oxopropyl phosphate => Pyridoxine phosphate. 3-Amino-2-oxopropyl phosphate + 1-Deoxy-D-xylulose 5-phosphate <=> Pyridoxine phosphate + Orthophosphate + 2 H2O (R05838, EC 2.6.99.2). Catalysed by pyridoxine 5-phosphate synthase: CUU95_13940.
7. Pyridoxine phosphate => Pyridoxal phosphate. Pyridoxine phosphate + Oxygen <=> Hydrogen peroxide + Pyridoxal phosphate (R00278, EC 1.4.3.5). Catalysed by pyridoxamine 5'-phosphate oxidase: pdxH (CUU95_15430).

Further reactions
- O-Phospho-4-hydroxy-L-threonine => 4-Hydroxy-L-threonine. O-Phospho-4-hydroxy-L-threonine + H2O <=> 4-Hydroxy-L-threonine + Orthophosphate (R05086, EC 4.2.3.1). Catalysed by threonine synthase: CUU95_03645.
- Pyridoxal phosphate => Pyridoxal. Pyridoxal phosphate + H2O <=> Pyridoxal + Orthophosphate (R00173, EC 3.1.3.74). Catalysed by sugar-phosphatase / pyridoxal phosphatase: CUU95_00865.
- Pyridoxine <=> Pyridoxal. Pyridoxine + Oxygen <=> Pyridoxal + Hydrogen peroxide (R01711, EC 1.4.3.5). Catalysed by pyridoxamine 5'-phosphate oxidase: pdxH.
- Pyridoxine phosphate => Pyridoxine. Pyridoxine + Orthophosphate <=> Pyridoxine phosphate + H2O (R01911, EC 3.1.3.74). Catalysed by sugar-phosphatase / pyridoxal phosphatase: CUU95_00865.
- Pyridoxamine phosphate => Pyridoxal phosphate. Pyridoxamine phosphate + H2O + Oxygen <=> Pyridoxal phosphate + Ammonia + Hydrogen peroxide (R00277, EC 1.4.3.5). Catalysed by pyridoxamine 5'-phosphate oxidase: pdxH.
- Pyridoxamine <=> Pyridoxal. Pyridoxamine + H2O + Oxygen <=> Pyridoxal + Ammonia + Hydrogen peroxide (R01710, EC 1.4.3.5). Catalysed by pyridoxamine 5'-phosphate oxidase: pdxH.

Modules complete in this genome
- Pyridoxal phosphate biosynthesis, erythrose-4P => pyridoxal-P (M00124)
